Carbohydrate metabolism > starch metabolism > biosynthesis > starch synthase activities
Trochodendron aralioides, MapMan bin assignment (PLAZA 5.0)

Identifier: 3.2.2.4
Parent bin: Carbohydrate metabolism > starch metabolism > biosynthesis
Child terms with annotated genes: Carbohydrate metabolism > starch metabolism > biosynthesis > starch synthase activities > starch synthase (SSI) (2); Carbohydrate metabolism > starch metabolism > biosynthesis > starch synthase activities > starch synthase (SSII) (2); Carbohydrate metabolism > starch metabolism > biosynthesis > starch synthase activities > starch synthase (SSIII) (2); Carbohydrate metabolism > starch metabolism > biosynthesis > starch synthase activities > starch synthase (SSIV) (1); Carbohydrate metabolism > starch metabolism > biosynthesis > starch synthase activities > starch synthase (SS5) (1); Carbohydrate metabolism > starch metabolism > biosynthesis > starch synthase activities > granule-bound starch (amylose) synthase (1); Carbohydrate metabolism > starch metabolism > biosynthesis > starch synthase activities > amylose biosynthesis regulatory scaffold protein (1)

Carbohydrate metabolism > starch metabolism > biosynthesis > starch synthase activities > starch synthase (SSI) (2):
TAR374G1153, TAR629G1815

Carbohydrate metabolism > starch metabolism > biosynthesis > starch synthase activities > starch synthase (SSII) (2):
- TAR374G1602
- TAR622G0870

Carbohydrate metabolism > starch metabolism > biosynthesis > starch synthase activities > starch synthase (SSIII) (2):
TAR627G1077, TAR629G0438

Carbohydrate metabolism > starch metabolism > biosynthesis > starch synthase activities > starch synthase (SSIV) (1):
- TAR626G1071

Carbohydrate metabolism > starch metabolism > biosynthesis > starch synthase activities > starch synthase (SS5) (1):
TAR376G0439

Carbohydrate metabolism > starch metabolism > biosynthesis > starch synthase activities > granule-bound starch (amylose) synthase (1):
- TAR629G2888

Carbohydrate metabolism > starch metabolism > biosynthesis > starch synthase activities > amylose biosynthesis regulatory scaffold protein (1):
TAR374G1305
